One subsystem of KBase model GCF_001483965.1, a genome-scale metabolic model of Carnobacterium antarcticum: 5 reactions and 12 genes.
The model file names no subsystems; reactions are grouped by the subsystem or pathway that their identifiers have in BiGG, VMH, KEGG or MetaCyc, so a group may be only a fragment of its pathway.

1. ATP:D-tagatose-6-phosphate 1-phosphotransferase, EC 2.7.1.11, 2.7.1.144, 2.7.1.56
   ATP + D-Tagatose 6-phosphate ⇌ ADP + H+ + D-Tagatose 1,6-biphosphate  (cytosol)
   Genes: (NY10_RS02310 and NY10_RS10245) or (NY10_RS10270 and NY10_RS01685)

2. UDPglucose 4-epimerase, EC 5.1.3.2
   UDP-glucose ⇌ UDP-galactose  (cytosol)
   Genes: NY10_RS04570 and NY10_RS04735 and NY10_RS04605 and NY10_RS10305 and NY10_RS10280

3. UTP:alpha-D-galactose-1-phosphate uridylyltransferase, EC 2.7.7.10
   UTP + D-Galactose 1-phosphate ⇌ PPi + UDP-galactose  (cytosol)
   Genes: NY10_RS10285

4. sucrose glucohydrolase, EC 3.2.1.10, 3.2.1.20, 3.2.1.48
   H2O + Sucrose → D-Glucose + D-Fructose  (cytosol)
   Genes: NY10_RS03710

5. ATP:D-galactose 1-phosphotransferase, EC 2.7.1.6
   ATP + Galactose ⇌ ADP + H+ + D-Galactose 1-phosphate  (cytosol)
   Genes: NY10_RS10275

Subsystem: Galactose metabolism